A KEGG organism pathway
Organism: Pantoea dispersa (Prokaryotes > Bacteria > Enterobacteria > Pantoea)
Genes are placed on KEGG's reference pathway by orthology. The organism may not use every step.
Only part of this genome's gene assignments is listed here.

## Reaction sequence 1
1) L-Glutamate => gamma-L-Glutamyl-L-cysteine. ATP + L-Glutamate + L-Cysteine <=> ADP + Orthophosphate + gamma-L-Glutamyl-L-cysteine (R00894, EC 6.3.2.2). Catalysed by glutamate---cysteine ligase: gshA (KFZ74_04685).
2) gamma-L-Glutamyl-L-cysteine => Glutathione. ATP + gamma-L-Glutamyl-L-cysteine + Glycine <=> ADP + Orthophosphate + Glutathione (R00497, EC 6.3.2.3). Catalysed by glutathione synthase: gshB (KFZ74_03910).

## Further reactions
5-Oxoproline => L-Glutamate. ATP + 5-Oxoproline + 2 H2O <=> ADP + Orthophosphate + L-Glutamate (R00251, EC 3.5.2.9). Catalysed by 5-oxoprolinase (ATP-hydrolysing) subunit A: pxpA (KFZ74_14210); 5-oxoprolinase (ATP-hydrolysing) subunit B: pxpB (KFZ74_14220).
NADPH + Glutathione disulfide => NADP+ + Glutathione. 2 Glutathione + NADP+ <=> Glutathione disulfide + NADPH + H+ (R00115, EC 1.8.1.7). Catalysed by glutathione reductase (NADPH): gorA (KFZ74_00930).
Glutathione => Glutathione disulfide. Hydrogen peroxide + 2 Glutathione <=> Glutathione disulfide + 2 H2O (R00274, EC 1.11.1.9). Catalysed by glutathione peroxidase: KFZ74_11840.
Glutathione => Cys-Gly + L-Glutamate. Glutathione + H2O <=> Cys-Gly + L-Glutamate (R00494, EC 3.4.19.13). Catalysed by gamma-glutamyltranspeptidase / glutathione hydrolase: ggt (KFZ74_18170).
Cys-Gly => Glycine + L-Cysteine. Cys-Gly + H2O <=> L-Cysteine + Glycine (R00899, EC 3.4.11.1, 3.4.11.2, 3.4.11.23, 3.4.13.-). Catalysed by leucyl aminopeptidase: pepA (KFZ74_03020); aminopeptidase N: pepN (KFZ74_13070); dipeptidase D: pepD (KFZ74_15830); PepB aminopeptidase: pepB (KFZ74_05250).
Glutathione + L-Amino acid => (5-L-Glutamyl)-L-amino acid + Cys-Gly. Glutathione + L-Amino acid <=> Cys-Gly + (5-L-Glutamyl)-L-amino acid (R01262, EC 2.3.2.2). Catalysed by gamma-glutamyltranspeptidase / glutathione hydrolase: ggt.
R-S-Glutathione => R-S-Cysteinylglycine + L-Glutamate. R-S-Glutathione + H2O <=> R-S-Cysteinylglycine + L-Glutamate (R03916, EC 2.3.2.2). Catalysed by gamma-glutamyltranspeptidase / glutathione hydrolase: ggt.
R-S-Cysteinylglycine => S-Substituted L-cysteine + Glycine. R-S-Cysteinylglycine + H2O <=> S-Substituted L-cysteine + Glycine (R04951, EC 3.4.11.1, 3.4.11.2, 3.4.11.23, 3.4.13.-). Catalysed by leucyl aminopeptidase: pepA; aminopeptidase N: pepN; dipeptidase D: pepD; PepB aminopeptidase: pepB.
NADP+ => NADPH. Isocitrate + NADP+ <=> 2-Oxoglutarate + CO2 + NADPH + H+ (R00267, EC 1.1.1.42). Catalysed by isocitrate dehydrogenase: icd (KFZ74_12195).
NADP+ => NADPH. 6-Phospho-D-gluconate + NADP+ <=> D-Ribulose 5-phosphate + CO2 + NADPH + H+ (R01528, EC 1.1.1.44). Catalysed by 6-phosphogluconate dehydrogenase: gndA (KFZ74_07545).
NADP+ => NADPH. beta-D-Glucose 6-phosphate + NADP+ <=> D-Glucono-1,5-lactone 6-phosphate + NADPH + H+ (R02736, EC 1.1.1.363, 1.1.1.49). Catalysed by glucose-6-phosphate 1-dehydrogenase: zwf (KFZ74_09345).
L-Ornithine => Putrescine. L-Ornithine <=> Putrescine + CO2 (R00670, EC 4.1.1.17). Catalysed by ornithine decarboxylase: KFZ74_03835.
Putrescine => Spermidine. S-Adenosylmethioninamine + Putrescine <=> 5'-Methylthioadenosine + Spermidine (R01920, EC 2.5.1.16). Catalysed by spermidine synthase: speE (KFZ74_16365).
Cadaverine => Aminopropylcadaverine. S-Adenosylmethioninamine + Cadaverine <=> 5'-Methylthioadenosine + Aminopropylcadaverine (R08359, EC 2.5.1.16). Catalysed by spermidine synthase: speE.

Name of this pathway: Glutathione metabolism - Pantoea dispersa
KEGG pathway pdip00480
Class: Metabolism > Metabolism of other amino acids

## Modules complete in this genome
Glutathione biosynthesis, glutamate => glutathione (M00118)
